KBase model GCF_000319385.1: Pantothenate and CoA biosynthesis
Organism: Candidatus Endolissoclinum faulkneri L2
11 reactions and 3 genes.
The model file names no subsystems; reactions are grouped by the subsystem or pathway that their identifiers have in BiGG, VMH, KEGG or MetaCyc, so a group may be only a fragment of its pathway.

1. ATP:pantothenate 4'-phosphotransferase (rxn12510_c0), EC 2.7.1.33
   ATP + PAN ⇌ ADP + H+ + 4-phosphopantothenate  (cytosol)
   Genes: A1OE_RS01635
   KEGG R03018

2. (R)-4'-Phosphopantothenate:L-cysteine ligase (rxn09177_c0), EC 6.3.2.5
   CTP + L-Cysteine + 4-phosphopantothenate → PPi + CMP + 2 H+ + (R)-4'-Phosphopantothenoyl-L-cysteine  (cytosol)
   Genes: A1OE_RS02705
   KEGG R04231

3. N-[(R)-4'-Phosphopantothenoyl]-L-cysteine carboxy-lyase (rxn02341_c0), EC 4.1.1.36
   H+ + (R)-4'-Phosphopantothenoyl-L-cysteine → CO2 + Phosphopantetheine  (cytosol)
   Genes: A1OE_RS02705
   KEGG R03269

4. ATP:pantetheine-4'-phosphate adenylyltransferase (rxn02175_c0), EC 2.7.7.3
   ATP + Phosphopantetheine ⇌ PPi + Dephospho-CoA  (cytosol)
   Genes: A1OE_RS00480
   KEGG R03035

5. ATP:dephospho-CoA 3'-phosphotransferase (rxn00100_c0), EC 2.7.1.24
   ATP + Dephospho-CoA → ADP + CoA + H+  (cytosol)
   KEGG R00130

6. [Acyl-carrier-protein] 4'-pantetheine-phosphohydrolase (rxn06022_c0), EC 3.1.4.14
   2 H+ + Phosphopantetheine + apo-ACP → H2O + ACP  (cytosol)
   KEGG R01623

7. (R)-4'-Phosphopantothenate:L-cysteine ligase (rxn12512_c0), EC 6.3.2.5, 6.3.2.51
   ATP + L-Cysteine + 4-phosphopantothenate → PPi + AMP + 2 H+ + (R)-4'-Phosphopantothenoyl-L-cysteine  (cytosol)
   Genes: A1OE_RS02705
   KEGG R04230

8. 2,3-Dihydroxy-3-methylbutanoate:NADP+ oxidoreductase (isomerizing) (rxn02186_c0), EC 1.1.1.86
   NADPH + H+ + ALCTT → NADP + 2,3-Dihydroxy-isovalerate  (cytosol)
   KEGG R03051

9. 2,3-Dihydroxy-3-methylbutanoate hydro-lyase (rxn00898_c0), EC 4.2.1.9
   2,3-Dihydroxy-isovalerate → H2O + 3-Methyl-2-oxobutanoate  (cytosol)
   KEGG R01209

10. 5,10-Methylenetetrahydrofolate:3-methyl-2-oxobutanoate hydroxymethyltransferase (rxn00912_c0), EC 2.1.2.11
   H2O + 3-Methyl-2-oxobutanoate + 5-10-Methylenetetrahydrofolate → Tetrahydrofolate + 2-Dehydropantoate  (cytosol)
   KEGG R01226

11. (R)-Pantoate:NADP+ 2-oxidoreductase (rxn01790_c0), EC 1.1.1.169
   NADPH + H+ + 2-Dehydropantoate → NADP + Pantoate  (cytosol)
   KEGG R02472